MapMan bin: Nutrient uptake > nitrogen assimilation > ammonium assimilation > glutamine synthetase activities > plastidial glutamine synthetase (GLN2)
Species: Oryza alta
Database: MapMan bin assignment (PLAZA 5.0)
Identifier: 25.1.4.1.2
Parent bin: Nutrient uptake > nitrogen assimilation > ammonium assimilation > glutamine synthetase activities

Genes assigned to this bin (2):
- GWHGAZTO045889
- GWHGAZTO031906
